Organism: Carpinus fangiana
Source: MapMan bin assignment (PLAZA 5.0)

Genes assigned to this bin (1):
- Cfa017995

MapMan bin: Lipid metabolism > glycerolipid biosynthesis > phosphatidylethanolamine > mitochondrial phosphatidylserine decarboxylation pathway > phosphatidylserine-transfer-dependent route > UPS2-Mdm35 phospholipid transfer complex > component Mdm35
Identifier: 5.2.4.3.1.1.2
Parent bin: Lipid metabolism > glycerolipid biosynthesis > phosphatidylethanolamine > mitochondrial phosphatidylserine decarboxylation pathway > phosphatidylserine-transfer-dependent route > UPS2-Mdm35 phospholipid transfer complex
